FoF1-type ATP synthase in Pseudoxanthomonas spadix BD-a59

Genome GCF_000233915.3 (Gammaproteobacteria); 8 of 12 orthologous groups present.

- AtpA, FoF1-type ATP synthase, alpha subunit (COG0056; EC 7.1.2.2): DSC_RS13575 (WP_014161761.1, 515 aa)
  ATP + H2O + 4 H(+)(in) = ADP + phosphate + 5 H(+)(out)
- AtpD, FoF1-type ATP synthase, beta subunit (COG0055; EC 7.1.2.2): DSC_RS13565 (WP_014161759.1, 468 aa)
  ATP + H2O + 4 H(+)(in) = ADP + phosphate + 5 H(+)(out)
- AtpG, FoF1-type ATP synthase, gamma subunit (COG0224; EC 7.1.2.2): DSC_RS13570 (WP_014161760.1, 287 aa)
  ATP + H2O + 4 H(+)(in) = ADP + phosphate + 5 H(+)(out)
- AtpH, FoF1-type ATP synthase, delta subunit (COG0712; EC 7.1.2.2): DSC_RS13580 (WP_014161762.1, 175 aa)
  ATP + H2O + 4 H(+)(in) = ADP + phosphate + 5 H(+)(out)
- AtpC, FoF1-type ATP synthase, epsilon subunit (COG0355; EC 7.1.2.2): DSC_RS13560 (WP_014161758.1, 141 aa)
  ATP + H2O + 4 H(+)(in) = ADP + phosphate + 5 H(+)(out)
- AtpB, FoF1-type ATP synthase, membrane subunit a (COG0356; EC 7.1.2.2): DSC_RS13595 (WP_014161765.1, 278 aa)
  ATP + H2O + 4 H(+)(in) = ADP + phosphate + 5 H(+)(out)
- AtpF, FoF1-type ATP synthase, membrane subunit b or b' (COG0711; EC 7.1.2.2): DSC_RS13585 (WP_014161763.1, 156 aa)
  ATP + H2O + 4 H(+)(in) = ADP + phosphate + 5 H(+)(out)
- AtpE, FoF1-type ATP synthase, membrane subunit c/Archaeal/vacuolar-type H+-ATPase, subunit K (COG0636; EC 7.1.2.2): DSC_RS13590 (WP_014161764.1, 90 aa)
  ATP + H2O + 4 H(+)(in) = ADP + phosphate + 5 H(+)(out)
Not found in this genome: AtpI (COG3312), AtpZ (COG5336), Atp1 (COG5756), AtpR (COG5757)
